DTDP-L-rhamnose biosynthesis in Saccharopolyspora dendranthemae

Class: Carbohydrate biosynthesis. Proteins placed by automatic annotation (unreviewed entries).

Other members. Genes: FHU35_1688 (A0A561U0B8)
